Organism: Oryza alta
Source: MapMan bin assignment (PLAZA 5.0)

Genes assigned to this bin (3):
- GWHGAZTO005999
- GWHGAZTO010762
- GWHGAZTO058306

MapMan bin: Phytohormone action > brassinosteroid > biosynthesis > steroid 5-alpha-reductase (DET2)
Identifier: 11.3.1.3
Parent bin: Phytohormone action > brassinosteroid > biosynthesis
